Fatty acid degradation - Staphylococcus pseudintermedius HKU10-03
KEGG pathway ssd00071
Organism: Staphylococcus pseudintermedius HKU10-03 (Prokaryotes > Bacteria > Bacilli > Staphylococcus)
Derived from the reference map by orthology, which does not show that the pathway is active here.
Class: Metabolism > Lipid metabolism

[Reactions]
- (S)-3-Hydroxyhexadecanoyl-CoA <=> 3-Oxopalmitoyl-CoA. (S)-3-Hydroxyhexadecanoyl-CoA + NAD+ <=> 3-Oxopalmitoyl-CoA + NADH + H+ (R04737, EC 1.1.1.35). Catalysed by 3-hydroxyacyl-CoA dehydrogenase: SPSINT_2293.
- 3-Oxopalmitoyl-CoA <=> Tetradecanoyl-CoA + Acetyl-CoA. Tetradecanoyl-CoA + Acetyl-CoA <=> CoA + 3-Oxopalmitoyl-CoA (R03991, EC 2.3.1.16). Catalysed by acetyl-CoA acyltransferase: SPSINT_2294.
- (S)-3-Hydroxytetradecanoyl-CoA <=> 3-Oxotetradecanoyl-CoA. (S)-3-Hydroxytetradecanoyl-CoA + NAD+ <=> 3-Oxotetradecanoyl-CoA + NADH (R04739, EC 1.1.1.35). Catalysed by 3-hydroxyacyl-CoA dehydrogenase: SPSINT_2293.
- 3-Oxotetradecanoyl-CoA <=> Lauroyl-CoA + Acetyl-CoA. Lauroyl-CoA + Acetyl-CoA <=> CoA + 3-Oxotetradecanoyl-CoA (R03858, EC 2.3.1.16). Catalysed by acetyl-CoA acyltransferase: SPSINT_2294.
- (S)-3-Hydroxydodecanoyl-CoA <=> 3-Oxododecanoyl-CoA. (S)-3-Hydroxydodecanoyl-CoA + NAD+ <=> 3-Oxododecanoyl-CoA + NADH + H+ (R04741, EC 1.1.1.35). Catalysed by 3-hydroxyacyl-CoA dehydrogenase: SPSINT_2293.
- 3-Oxododecanoyl-CoA <=> Decanoyl-CoA + Acetyl-CoA. Decanoyl-CoA + Acetyl-CoA <=> CoA + 3-Oxododecanoyl-CoA (R04742, EC 2.3.1.16). Catalysed by acetyl-CoA acyltransferase: SPSINT_2294.
- (S)-Hydroxydecanoyl-CoA <=> 3-Oxodecanoyl-CoA. (S)-Hydroxydecanoyl-CoA + NAD+ <=> 3-Oxodecanoyl-CoA + NADH + H+ (R04743, EC 1.1.1.35). Catalysed by 3-hydroxyacyl-CoA dehydrogenase: SPSINT_2293.
- 3-Oxodecanoyl-CoA <=> Octanoyl-CoA + Acetyl-CoA. Octanoyl-CoA + Acetyl-CoA <=> CoA + 3-Oxodecanoyl-CoA (R03778, EC 2.3.1.16). Catalysed by acetyl-CoA acyltransferase: SPSINT_2294.
- (S)-3-Hydroxyoctanoyl-CoA <=> 3-Oxooctanoyl-CoA. (S)-3-Hydroxyoctanoyl-CoA + NAD+ <=> 3-Oxooctanoyl-CoA + NADH + H+ (R04745, EC 1.1.1.35). Catalysed by 3-hydroxyacyl-CoA dehydrogenase: SPSINT_2293.
- 3-Oxooctanoyl-CoA <=> Hexanoyl-CoA + Acetyl-CoA. Hexanoyl-CoA + Acetyl-CoA <=> CoA + 3-Oxooctanoyl-CoA (R04747, EC 2.3.1.16). Catalysed by acetyl-CoA acyltransferase: SPSINT_2294.
- (S)-Hydroxyhexanoyl-CoA <=> 3-Oxohexanoyl-CoA. (S)-Hydroxyhexanoyl-CoA + NAD+ <=> 3-Oxohexanoyl-CoA + NADH + H+ (R04748, EC 1.1.1.35). Catalysed by 3-hydroxyacyl-CoA dehydrogenase: SPSINT_2293.
- 3-Oxohexanoyl-CoA <=> Butanoyl-CoA + Acetyl-CoA. Acetyl-CoA + Butanoyl-CoA <=> CoA + 3-Oxohexanoyl-CoA (R01177, EC 2.3.1.16, 2.3.1.9). Catalysed by acetyl-CoA C-acetyltransferase: SPSINT_0260; acetyl-CoA acyltransferase: SPSINT_2294.
- (S)-3-Hydroxybutanoyl-CoA <=> Acetoacetyl-CoA. (S)-3-Hydroxybutanoyl-CoA + NAD+ <=> Acetoacetyl-CoA + NADH + H+ (R01975, EC 1.1.1.35). Catalysed by 3-hydroxyacyl-CoA dehydrogenase: SPSINT_2293.
- Acetoacetyl-CoA <=> Acetyl-CoA. 2 Acetyl-CoA <=> CoA + Acetoacetyl-CoA (R00238, EC 2.3.1.16, 2.3.1.9). Catalysed by acetyl-CoA C-acetyltransferase: SPSINT_0260; acetyl-CoA acyltransferase: SPSINT_2294.
- Hexadecanoic acid <=> Palmitoyl-CoA. ATP + Hexadecanoic acid + CoA <=> AMP + Palmitoyl-CoA + Diphosphate (R01280, EC 6.2.1.3). Catalysed by long-chain-fatty-acid---CoA ligase: SPSINT_2291.
- Glutaryl-CoA => Crotonoyl-CoA. Glutaryl-CoA + FAD <=> FADH2 + Crotonoyl-CoA + CO2 (R02487, EC 1.3.8.6). Catalysed by glutaryl-CoA dehydrogenase: SPSINT_2292.
- Aldehyde <=> Fatty acid. Aldehyde + NAD+ + H2O <=> Fatty acid + NADH + H+ (R00631, EC 1.2.1.3). Catalysed by aldehyde dehydrogenase (NAD+): SPSINT_1785, SPSINT_2083.

[Modules complete in this genome]
- beta-Oxidation, acyl-CoA synthesis (M00086)
